shisonin biosynthesis

Organism: Miscanthus sinensis
Source: MsinensisCyc enzyme list, placed on PMN pathways by enzyme name (computationally predicted pathway/genome database)

Steps:
1. (E)-4-coumaroyl-CoA + cyanidin-3-O-β-D-glucoside => cyanidin 3-(p-coumaroyl)-glucoside + coenzyme A (EC 2.3.1.215; RXN-8204)
   enzyme: 4-coumaroyl-CoA:cyanidin-3-O-beta-D-glucoside-6''-O-acyltransferase, encoded by Misin11G229300, Misin11G161600, Misin19G038700
2. UDP-α-D-glucose + cyanidin 3-(p-coumaroyl)-glucoside => shisonin + UDP (EC 2.4.1; RXN-8205)
   no enzyme is linked to this step in the database
3. cyanidin-3-O-β-D-glucoside + UDP-α-D-glucose => cyanidin 3,5-di-O-β-D-glucoside + UDP (EC 2.4.1.298; RXN-8169)
   no enzyme is linked to this step in the database
4. (E)-4-coumaroyl-CoA + cyanidin 3,5-di-O-β-D-glucoside => shisonin + coenzyme A (EC 2.3.1; RXN-8170)
   enzyme: 4-coumaroyl-CoA:cyanidin-3,5-diglucoside-6''-O-acyltransferase, encoded by Misin11G229300, Misin11G161600, Misin19G038700
5. shisonin + malonyl-CoA => malonylshisonin + coenzyme A (EC 2.3.1.172; RXN-8171)
   no enzyme is linked to this step in the database
   follows step 2

Genes (3): Misin11G229300, Misin11G161600, Misin19G038700

Identifier: PWY-5284
Pathway class: Anthocyanin Biosynthesis
Expected taxonomic range: Magnoliopsida
Expected taxonomic range: Magnoliopsida
References: PMID 10066805, 11130659, 11809447, 12590125, 10845463, 12578391

Summary (from the reference record of this pathway):
General background: Acetylated anthocyanins have been identified in a wide variety of flowering plants contributing to the coloration of flowers [PMID 10066805] [PMID 10845463], UV protection and defense [PMID 11130659]. It has been found that anthocyanins exposed to UV irradiation are quite stable in neutral aqueous solutions supporting their biological role in blooming tissues under solar radiation. However, a change in pH or a decreasing number of molecular associations (e.g. acylation) causes the isomerization of the usually predominant E-isomers into their Z-configured counterparts which may affect their further conversion in the pathway. The color-stabilizing effect of acetylated anthocyanins has been investigated with regard to their possible usage as food colorants. Moreover, in dye-sensitized solar cells shisonin has been used as a coating pigment that contributes to light energy harvesting. Shisonin (this pathway), a mono-malonylated anthocyanin, has been found in high amounts in Labiatae. Together with the bi-malonylated anthocyanin salvianin (salvianin biosynthesis) shisonin constitutes a major flower pigment in that genus [PMID 11809447]. Both anthocyanins occur predominantly in different species, i.e. shisonin in Perilla [PMID 12590125] and salvianin in Salvia and share key enzymatic steps of their respective biosyntheses comprising glucosylation and aromatic and aliphatic acylation. About the pathway: Cyanidin 3-O-β-D-glucoside represents the starting compound that is 5-O-glucosylated [PMID 10066805] to yield cyanidin-3,5-diglucoside. The formation of shisonin, the precursor for the aliphatic acylation with malonyl-CoA to form malonylshisonin is carried out via 3-aromatic acylation with p-coumaric acid [PMID 10845463]. The exact biosynthetic route towards shisonin is still a matter of debate and the succession of 5-O-glucosylation and 3-O-acylation remains to be demonstrated. However, it has been experimentally verified that the involved enzymes, i.e. anthocyanin 5-O-glucosidase and anthocyanidin 3-aromatic acyltransferase, accept the various intermediates in both branches [PMID 10066805] Both enzymes, the 3-aromatic acyltransferase and the anthocyanin-5-O-glucoside-6'''-O-malonyltransferase [PMID 12578391] that produces malonylshisonin express high affinities towards both pelargonidin (salvianin biosynthesis) and cyanidin (shisonin biosynthesis) derived anthocyanidin intermediates forming the corresponding aromatic and aliphatic acylated compounds. Interestingly, metabolic profiling of two chemo-varietal forms of Perilla, a green and a red form, revealed that only the red form accumulates malonylshisonin. The occurrence of other primary and secondary metabolites had not been influenced indicating that specific genes encoding anthocyanin biosynthesis and regulatory proteins such as Myb and bHLH transcribtion factors account for the difference in anthocyanin production between those two anthocyanin-chemotypes of Perilla [PMID 12590125].
